palmitoleate biosynthesis II (plants and bacteria)

Organism: Zea mays Il14H
Source: MaizeGDB_E2P2_Il14H E2P2 pathway table (computationally predicted pathway/genome database)

Reaction steps:
1. a palmitoyl-[acp] + 2 reduced ferredoxin [iron-sulfur] cluster + dioxygen + 2 H+ => a palmitoleoyl-[acp] + 2 oxidized ferredoxin [iron-sulfur] cluster + 2 H2O (EC 1.14.19.2; RXN-8389)
   enzyme: stearoyl-[acyl-carrier-protein] 9-desaturase, encoded by Zm00028ab025260, Zm00028ab026900, Zm00028ab087090, Zm00028ab146670, Zm00028ab186210, Zm00028ab231790, Zm00028ab300420, Zm00028ab326260, Zm00028ab374160, Zm00028ab374290, Zm00028ab375830, Zm00028ab424640, Zm00028ab432730
2. a palmitoleoyl-[acp] + H2O => palmitoleate + a soluble [acyl-carrier protein] + H+ (EC 3.1.2.14; RXN-9550; location: periplasm (sensu Gram-negative Bacteria), cytosol)
   enzyme: oleoyl-[acyl-carrier-protein] hydrolase, encoded by Zm00028ab096350, Zm00028ab104370, Zm00028ab255960, Zm00028ab277260, Zm00028ab284290, Zm00028ab326110, Zm00028ab387370, Zm00028ab395800, Zm00028ab445720

Genes (22): Zm00028ab025260, Zm00028ab026900, Zm00028ab087090, Zm00028ab146670, Zm00028ab186210, Zm00028ab231790, Zm00028ab300420, Zm00028ab326260, Zm00028ab374160, Zm00028ab374290, Zm00028ab375830, Zm00028ab424640, Zm00028ab432730, Zm00028ab096350, Zm00028ab104370, Zm00028ab255960, Zm00028ab277260, Zm00028ab284290, Zm00028ab326110, Zm00028ab387370, Zm00028ab395800, Zm00028ab445720

Identifier: PWY-5366
Synonyms: palmitoleic acid biosynthesis
Pathway class: Palmitoleate Biosynthesis
Linked pathways: a palmitoyl-[acp] -> palmitate biosynthesis II (bacteria and plants)
Evidence in the reference record: experimental
References: PMID 1455229

Summary (from the reference record of this pathway):
Oleic acid (18:1Δ9) is the most commonly found mono-unsaturated fatty acids in plant oils. However a number of novel mono-unsaturated fatty acid species are naturally accumulated in some plants. Palmitoleic acid (16:1Δ9) composes from 10% to 65% of the seed oil of several species. Palmitoleic acid is derived from 16:0-ACP by an acyl-ACP delta9 desaturase found in milkweed.
